Pathway: Vitamin B6 metabolism - Cyphomyrmex costatus
KEGG pathway ccoa00750
Organism: Cyphomyrmex costatus (Eukaryotes > Animals > Insects > Hymenoptera)
Projected from a reference pathway through KEGG orthologs, so not all of it need apply to this organism.
Only part of this genome's gene assignments is listed here.
Class: Metabolism > Metabolism of cofactors and vitamins

[Reactions]
2-Oxo-3-hydroxy-4-phosphobutanoate <=> O-Phospho-4-hydroxy-L-threonine. O-Phospho-4-hydroxy-L-threonine + 2-Oxoglutarate <=> 2-Oxo-3-hydroxy-4-phosphobutanoate + L-Glutamate (R05085, EC 2.6.1.52). Catalysed by phosphoserine aminotransferase: 108781355.
Pyridoxal => Pyridoxal phosphate. ATP + Pyridoxal <=> ADP + Pyridoxal phosphate (R00174, EC 2.7.1.35). Catalysed by pyridoxine kinase: Pdxk (108783636).
Pyridoxal phosphate => Pyridoxal. Pyridoxal phosphate + H2O <=> Pyridoxal + Orthophosphate (R00173, EC 3.1.3.74). Catalysed by pyridoxal phosphate phosphatase PHOSPHO2: 108773044.
Pyridoxine => Pyridoxine phosphate. ATP + Pyridoxine <=> ADP + Pyridoxine phosphate (R01909, EC 2.7.1.35). Catalysed by pyridoxine kinase: Pdxk.
Pyridoxine phosphate => Pyridoxine. Pyridoxine + Orthophosphate <=> Pyridoxine phosphate + H2O (R01911, EC 3.1.3.74). Catalysed by pyridoxal phosphate phosphatase PHOSPHO2: 108773044.
Pyridoxamine => Pyridoxamine phosphate. ATP + Pyridoxamine <=> ADP + Pyridoxamine phosphate (R02493, EC 2.7.1.35). Catalysed by pyridoxine kinase: Pdxk.
Pyridoxamine phosphate => Pyridoxamine. Pyridoxamine + Orthophosphate <=> Pyridoxamine phosphate + H2O (R02494, EC 3.1.3.74). Catalysed by pyridoxal phosphate phosphatase PHOSPHO2: 108773044.
